Organism: endosymbiont of Bathymodiolus septemdierum Myojin knoll, genome GCF_001547755.1 (Gammaproteobacteria); 7 of 9 orthologous groups of one pathway present.

- FolE2, GTP cyclohydrolase II (COG1469; EC 3.5.4.16): BSEPE_RS05995 (WP_066045121.1, 265 aa)
  GTP + H2O = 7,8-dihydroneopterin 3'-triphosphate + formate + H(+)
- NIF3, GTP cyclohydrolase II (COG0327; EC 3.5.4.16): BSEPE_RS00920 (WP_066042706.1, 246 aa), BSEPE_RS08170 (WP_066042720.1, 106 aa), BSEPE_RS08175 (WP_269450674.1, 91 aa)
  GTP + H2O = 7,8-dihydroneopterin 3'-triphosphate + formate + H(+)
- FolB, Dihydroneopterin aldolase (COG1539; EC 4.1.2.25): BSEPE_RS00895 (WP_066042693.1, 116 aa)
  7,8-dihydroneopterin = 6-hydroxymethyl-7,8-dihydropterin + glycolaldehyde
- FolK, 7,8-dihydro-6-hydroxymethylpterin-pyrophosphokinase (COG0801; EC 2.7.6.3): BSEPE_RS00900 (WP_066042697.1, 159 aa), BSEPE_RS03815 (WP_066044303.1, 157 aa)
  6-hydroxymethyl-7,8-dihydropterin + ATP = (7,8-dihydropterin-6-yl)methyl diphosphate + AMP + H(+)
- FolP, Dihydropteroate synthase (COG0294; EC 2.5.1.15): BSEPE_RS06680 (WP_066045368.1, 266 aa)
  (7,8-dihydropterin-6-yl)methyl diphosphate + 4-aminobenzoate = 7,8-dihydropteroate + diphosphate
- FolC, Folylpolyglutamate synthase/Dihydrofolate synthase (COG0285; EC 6.3.2.12;EC 6.3.2.17): BSEPE_RS00755 (WP_066042622.1, 394 aa)
  7,8-dihydropteroate + L-glutamate + ATP = 7,8-dihydrofolate + ADP + phosphate + H(+); (6S)-5,6,7,8-tetrahydrofolyl-(gamma-L-Glu)(n) + L-glutamate + ATP = (6S)-5,6,7,8-tetrahydrofolyl-(gamma-L-Glu)(n+1) + ADP + phosphate + H(+)
- FolA, Dihydrofolate reductase (COG0262; EC 1.5.1.3): BSEPE_RS07755 (WP_066046209.1, 161 aa)
  (6S)-5,6,7,8-tetrahydrofolate + NADP(+) = 7,8-dihydrofolate + NADPH + H(+)
Not found in this genome: FolE (COG0302), PhoA (COG1785)

Pathway or system: Folate biosynthesis.
